One subsystem of Gut microbiome atlas model msp_1991, a genome-scale metabolic model of unclassified Lachnospiraceae (metagenomic species pangenome msp_1991): 3 reactions.
The model file names no subsystems; reactions are grouped by the subsystem or pathway that their identifiers have in BiGG, VMH, KEGG or MetaCyc, so a group may be only a fragment of its pathway.

1. L-Glutamate racemase, EC 5.1.1.3
   L-Glutamate <=> D-Glutamate  (cytosol)

2. UDP-N-acetylmuramoyl-L-alanine:D-glutamate ligase(ADP-forming), EC 6.3.2.9
   ATP + D-Glutamate + UDP-N-acetylmuramoyl-L-alanine => ADP + Phosphate + H+ + UDP-N-acetylmuramoyl-L-alanyl-D-glutamate  (cytosol)

3. UDP-N-acetylmuramate:L-alanine ligase (ADP-forming), EC 6.3.2.8
   ATP + L-Alanine + UDP-MurNAc => ADP + Phosphate + H+ + UDP-N-acetylmuramoyl-L-alanine  (cytosol)

Subsystem: D-Glutamine and D-glutamate metabolism